Organism: Mus musculus (translated from human by orthology)

Regulation collected from pathway and interaction resources:
Ar (Androgen receptor) regulates transcription of [this gene product] [HTRIdb; PMID 20610535]

Target: Trbv12-2
Identifier: A0A0B4J1H1